Pathway: Xylene degradation - Actinomadura sp. WMMB 499
KEGG pathway actw00622
Organism: Actinomadura sp. WMMB 499 (Prokaryotes > Bacteria > Actinomycetota > Actinomadura)
Projected from a reference pathway through KEGG orthologs, so not all of it need apply to this organism.
Class: Metabolism > Xenobiotics biodegradation and metabolism

[Xylene degradation, xylene => methylbenzoate (module M00537, partly present)]
(1) p-Xylene => 4-Methylbenzyl alcohol. Reaction R05288. No gene is listed for this step.
(2) 4-Methylbenzyl alcohol => p-Tolualdehyde. 4-Methylbenzyl alcohol + NAD+ <=> p-Tolualdehyde + NADH + H+ (R05282, EC 1.1.1.90). Catalysed by aryl-alcohol dehydrogenase: F7P10_17660.
(3) p-Tolualdehyde => Toluate. p-Tolualdehyde + NADP+ + H2O <=> Toluate + NADPH + H+ (R05289, EC 1.2.1.28). Catalysed by benzaldehyde dehydrogenase (NAD): F7P10_00260.
(4) New starting compound: o-Xylene => 2-Methylbenzyl alcohol. Reaction R05442. No gene is listed for this step.
(5) 2-Methylbenzyl alcohol => 2-Methylbenzaldehyde. 2-Methylbenzyl alcohol + NAD+ <=> 2-Methylbenzaldehyde + NADH + H+ (R05348, EC 1.1.1.90). Catalysed by aryl-alcohol dehydrogenase: F7P10_17660.
(6) 2-Methylbenzaldehyde => o-Toluate. 2-Methylbenzaldehyde + NADP+ + H2O <=> o-Toluate + NADPH + H+ (R05663, EC 1.2.1.28). Catalysed by benzaldehyde dehydrogenase (NAD): F7P10_00260.
(7) New starting compound: m-Xylene => 3-Methylbenzyl alcohol. Reaction R05443. No gene is listed for this step.
(8) 3-Methylbenzyl alcohol => 3-Methylbenzaldehyde. 3-Methylbenzyl alcohol + NAD+ <=> 3-Methylbenzaldehyde + NADH + H+ (R05347, EC 1.1.1.90). Catalysed by aryl-alcohol dehydrogenase: F7P10_17660.
(9) 3-Methylbenzaldehyde => m-Methylbenzoate. 3-Methylbenzaldehyde + NADP+ + H2O <=> m-Methylbenzoate + NADPH + H+ (R05664, EC 1.2.1.28). Catalysed by benzaldehyde dehydrogenase (NAD): F7P10_00260.

[Further reactions]
  2-Hydroxy-2,4-pentadienoate => 4-Hydroxy-2-oxopentanoate. 2-Hydroxy-2,4-pentadienoate + H2O <=> 4-Hydroxy-2-oxopentanoate (R02601, EC 4.2.1.80). Catalysed by 2-keto-4-pentenoate hydratase: F7P10_40025, F7P10_01790.
  4-Hydroxy-2-oxopentanoate => Pyruvate + Acetaldehyde. Acetaldehyde + Pyruvate <=> 4-Hydroxy-2-oxopentanoate (R00750, EC 4.1.3.39). Catalysed by 4-hydroxy 2-oxovalerate aldolase: dmpG (F7P10_01800).
  Acetaldehyde <=> Acetyl-CoA. Acetaldehyde + CoA + NAD+ <=> Acetyl-CoA + NADH + H+ (R00228, EC 1.2.1.10). Catalysed by acetaldehyde dehydrogenase: F7P10_01795.
  2-Hydroxy-5-methyl-cis,cis-muconic semialdehyde => 2-Hydroxy-5-methyl-cis,cis-muconate. 2-Hydroxy-5-methyl-cis,cis-muconic semialdehyde + NAD+ + H2O <=> 2-Hydroxy-5-methyl-cis,cis-muconate + NADH + H+ (R05353, EC 1.2.1.85). Catalysed by aminomuconate-semialdehyde/2-hydroxymuconate-6-semialdehyde dehydrogenase: F7P10_40020.
  2-Hydroxy-5-methyl-cis,cis-muconate <=> 2-Oxo-5-methyl-cis-muconate (R05389, EC 5.3.2.6). Catalysed by 4-oxalocrotonate tautomerase: F7P10_09805.
  2-Oxo-5-methyl-cis-muconate => 2-Hydroxy-cis-hex-2,4-dienoate. 2-Oxo-5-methyl-cis-muconate <=> 2-Hydroxy-cis-hex-2,4-dienoate + CO2 (R05374, EC 4.1.1.77). Catalysed by 2-oxo-3-hexenedioate decarboxylase: F7P10_40030.

[Compounds on the reference map, across all species]
Pyruvate; Acetyl-CoA; Acetaldehyde; Propanoyl-CoA; Propanal; 2-Hydroxy-2,4-pentadienoate; Toluate; 2,3-Dihydroxytoluene; 4-Hydroxy-2-oxopentanoate; 2-Hydroxy-6-keto-2,4-heptadienoate; p-Cymene; p-Cumic alcohol; 4-Isopropylbenzaldehyde; p-Cumate; cis-2,3-Dihydroxy-2,3-dihydro-p-cumate; 2,3-Dihydroxy-p-cumate; 2-Hydroxy-3-carboxy-6-oxo-7-methylocta-2,4-dienoate; 2-Hydroxy-6-oxo-7-methylocta-2,4-dienoate; 1,6-Dihydroxy-5-methylcyclohexa-2,4-dienecarboxylate; cis-1,2-Dihydroxy-4-methylcyclohexa-3,5-diene-1-carboxylate; 4-Methylcatechol; 1,2-Dihydroxy-6-methylcyclohexa-3,5-dienecarboxylate; p-Xylene; 4-Methylbenzyl alcohol; p-Tolualdehyde; 2-Hydroxy-5-methyl-cis,cis-muconic semialdehyde; 4-Hydroxy-2-oxohexanoic acid; m-Xylene; 3-Methylbenzaldehyde; m-Methylbenzoate; o-Xylene; 2-Methylbenzyl alcohol; 2-Methylbenzaldehyde; o-Toluate; 3-Methylbenzyl alcohol; 2-Hydroxy-5-methyl-cis,cis-muconate; 2-Oxo-5-methyl-cis-muconate; 2-Hydroxy-cis-hex-2,4-dienoate

[Related pathways]
  Glycolysis / Gluconeogenesis; Citrate cycle (TCA cycle); Toluene degradation; Propanoate metabolism
